L-proline biosynthesis in Chitinophaga varians

Class: Amino-acid biosynthesis. Proteins placed by automatic annotation (unreviewed entries).

Sub-pathway: L-glutamate 5-semialdehyde from L-glutamate
Step 2 of 2: glutamate-5-semialdehyde dehydrogenase (EC 1.2.1.41). Genes: proA (HGH92_21340, A0A847S1X7)
  L-glutamate 5-semialdehyde + phosphate + NADP(+) = L-glutamyl 5-phosphate + NADPH + H(+) [RHEA:19541]

Sub-pathway: L-proline from L-glutamate 5-semialdehyde
Step 1 of 1: pyrroline-5-carboxylate reductase (EC 1.5.1.2). Genes: proC (HGH92_11155, A0A847RZV6)
  L-proline + NADP(+) = (S)-1-pyrroline-5-carboxylate + NADPH + 2 H(+) [RHEA:14109]
  L-proline + NAD(+) = (S)-1-pyrroline-5-carboxylate + NADH + 2 H(+) [RHEA:14105]

Not placed at a step:
Other members. Genes: rocD (HGH92_29130, A0A847S0A8)
